Organism: Solanum tuberosum
Source: MapMan bin assignment (PLAZA 5.0)

Alpha-beta-Tubulin heterodimer (15):
LOC102577588, LOC102577624, LOC102581203, LOC102583337, LOC102585315, LOC102586422, LOC102587420, LOC102588315, LOC102594131, LOC102594814, LOC102604019, PGSC0003DMG400004272, PGSC0003DMG400005671, PGSC0003DMG400019131, PGSC0003DMG400029926

Microtubule Tubulin heterodimer formation (15):
LOC102583102, PGSC0003DMG400031813, PGSC0003DMG400020227, LOC102602734, LOC102596321, LOC102594865, LOC102592969, LOC102595534, LOC102598205, LOC102593245, LOC102605936, LOC102604282, LOC102593206, LOC102582533, LOC102588601

Kinesin microtubule-based motor protein activities (41):
- PGSC0003DMG400003947
- PGSC0003DMG400008437
- LOC102606418 (kinesin-like protein KIFC3)
- PGSC0003DMG400008836
- LOC102604241 (kinesin-3-like)
- LOC102578602 (carboxy-terminal kinesin 2)
- PGSC0003DMG400015789
- PGSC0003DMG402028776
- LOC102602476 (kinesin KP1)
- PGSC0003DMG400027257
- LOC102596275 (125 kDa kinesin-related protein)
- LOC102596999 (kinesin KP1)
- PGSC0003DMG400009361
- LOC102598036 (kinesin-like protein KIF18B)
- LOC102579162 (kinesin-like protein NACK1)
- LOC102601631 (kinesin-like protein KIF11)
- PGSC0003DMG400012011
- LOC102582662 (kinesin-II 95 kDa subunit)
- PGSC0003DMG401007845
- PGSC0003DMG400016627
- LOC102582775 (kinesin-related protein 11)
- LOC102586562 (kinesin-3-like)
- LOC102605086 (kinesin-13A-like)
- LOC102584634 (125 kDa kinesin-related protein-like)
- PGSC0003DMG400031822
- PGSC0003DMG400023112
- LOC102603353 (125 kDa kinesin-related protein-like)
- LOC102592999 (kinesin-like protein KIN12A)
- LOC102600125 (125 kDa kinesin-related protein-like)
- LOC102585623 (kinesin-like protein NACK2)
- LOC102577881 (kinesin heavy chain-like protein)
- PGSC0003DMG400002958
- PGSC0003DMG400024777
- PGSC0003DMG400012206
- PGSC0003DMG400030620
- PGSC0003DMG400005572
- LOC102597887 (kinesin-4-like)
- LOC102584807 (kinesin-13A)
- LOC102606212 (probable 125 kDa kinesin-related protein)
- LOC102603402 (kinesin-like protein KIN12B)
- LOC102584230 (kinesin-like protein NACK2)

Microtubule dynamics (28):
- LOC102595763 (uncharacterized LOC102595763)
- LOC102603900 (microtubule-associated protein RP/EB family member 1C)
- LOC102579666 (uncharacterized LOC102579666)
- PGSC0003DMG400015849
- LOC102587138 (protein SPIRAL1-like 1)
- LOC102584423 (uncharacterized LOC102584423)
- LOC102585225 (protein SPIRAL1-like 5)
- LOC102581118 (filament-like plant protein 3)
- LOC102592684 (protein SPIRAL1-like 1)
- LOC102579021 (protein SPIRAL1-like 1)
- PGSC0003DMG400031129
- PGSC0003DMG400001737
- LOC102601016 (uncharacterized LOC102601016)
- LOC102592024 (protein WVD2-like 1)
- LOC102590569 (histone H3.v1-like)
- LOC102589930 (uncharacterized LOC102589930)
- LOC102603463 (uncharacterized LOC102603463)
- LOC107060362 (uncharacterized LOC107060362)
- LOC102588366 (uncharacterized LOC102588366)
- LOC102605513 (protein SPIRAL1-like 1)
- LOC102590437 (microtubule-associated protein TORTIFOLIA1)
- LOC102584804 (uncharacterized LOC102584804)
- LOC102605864 (protein WVD2-like 1)
- LOC102582838 (uncharacterized LOC102582838)
- LOC102600315 (protein CHUP1, chloroplastic)
- LOC102593908 (filament-like plant protein)
- LOC102590897 (uncharacterized LOC102590897)
- LOC102591204 (microtubule-associated protein RP/EB family member 1B)

MapMan bin: Cytoskeleton organisation > microtubular network
Identifier: 20.1
Parent bin: Cytoskeleton organisation
Child terms with annotated genes: Cytoskeleton organisation > microtubular network > alpha-beta-Tubulin heterodimer (15); Cytoskeleton organisation > microtubular network > microtubule Tubulin heterodimer formation (15); Cytoskeleton organisation > microtubular network > Kinesin microtubule-based motor protein activities (41); Cytoskeleton organisation > microtubular network > microtubule dynamics (28)
